L-lysine degradation via saccharopine pathway in Acidocella aromatica

Class: Amino-acid degradation. Proteins placed by automatic annotation (unreviewed entries).

Sub-pathway: glutaryl-CoA from L-lysine
Step 6 of 6: dihydrolipoyllysine-residue succinyltransferase (EC 2.3.1.61). Genes: HNP71_001398 (A0A840VNZ3)
  N(6)-[(R)-dihydrolipoyl]-L-lysyl-[protein] + succinyl-CoA = N(6)-[(R)-S(8)-succinyldihydrolipoyl]-L-lysyl-[protein] + CoA [RHEA:15213]
